EMBL GEMs Legionella gratiana Lyon 8420412: Citric Acid Cycle
Organism: Legionella gratiana Lyon 8420412
11 reactions and 15 genes.
The model file names no subsystems; reactions are grouped by the subsystem or pathway that their identifiers have in BiGG, VMH, KEGG or MetaCyc, so a group may be only a fragment of its pathway.

1. Oxoglutarate dehydrogenase (dihydrolipoamide S-succinyltransferase), EC 2.3.1.61
   Coenzyme A + S Succinyldihydrolipoamide -> Succinyl-CoA + Dihydrolipoamide  (cytosol)
   Genes: WP_058497845.1

2. Succinyl-CoA synthetase (ADP-forming), EC 6.2.1.5
   ATP + Coenzyme A + Succinate <-> ADP + Phosphate + Succinyl-CoA  (cytosol)
   Genes: WP_058497843.1 and WP_058497844.1

3. Fumarase, EC 4.2.1.2
   Fumarate + H2O <-> L-Malate  (cytosol)
   Genes: WP_058498326.1

4. Malate dehydrogenase, EC 1.1.1.37
   L-Malate + Nicotinamide adenine dinucleotide <-> H+ + Nicotinamide adenine dinucleotide - reduced + Oxaloacetate  (cytosol)
   Genes: WP_058499757.1

5. Citrate synthase, EC 2.3.3.3
   Acetyl-CoA + H2O + Oxaloacetate -> Citrate + Coenzyme A + H+  (cytosol)
   Genes: WP_058497499.1

6. Aconitase, EC 4.2.1.3
   Citrate <-> Isocitrate  (cytosol)
   Genes: WP_058499097.1

7. Aconitase (half-reaction B, Isocitrate hydro-lyase), EC 4.2.1.3
   Cis-Aconitate + H2O <-> Isocitrate  (cytosol)
   Genes: WP_058498089.1 or WP_058499097.1

8. Isocitrate dehydrogenase (NADP), EC 1.1.1.42
   Isocitrate + Nicotinamide adenine dinucleotide phosphate <-> 2-Oxoglutarate + CO2 + Nicotinamide adenine dinucleotide phosphate - reduced  (cytosol)
   Genes: WP_058500245.1

9. 2-Oxogluterate dehydrogenase, EC 2.3.1.61
   2-Oxoglutarate + Coenzyme A + Nicotinamide adenine dinucleotide -> CO2 + Nicotinamide adenine dinucleotide - reduced + Succinyl-CoA  (cytosol)
   Genes: WP_058497544.1 and WP_058497845.1 and WP_058497846.1

10. Aconitase (half-reaction A, Citrate hydro-lyase), EC 4.2.1.3
   Citrate <-> Cis-Aconitate + H2O  (cytosol)
   Genes: WP_058498089.1 or WP_058499097.1

11. Succinate dehydrogenase, EC 1.3.5.1
   Flavin adenine dinucleotide reduced + Fumarate -> Flavin adenine dinucleotide oxidized + Succinate  (cytosol)
   Genes: WP_058497847.1 and WP_058497848.1 and WP_058497849.1 and WP_058497850.1

Genes: WP_058499097.1, WP_058498089.1, WP_058497845.1, WP_058497544.1, WP_058497846.1, WP_058497499.1, WP_058498326.1, WP_058500245.1, WP_058499757.1, WP_058497847.1, WP_058497848.1, WP_058497849.1, WP_058497850.1, WP_058497843.1, WP_058497844.1